Elizabethkingia anophelis 362-2
===============================

Carbohydrate-active enzymes of this genome, by CAZy family (locus or protein name [GenBank protein]).
Taxonomy ID: 1117645
Lineage: cellular organisms; Bacteria; Pseudomonadati; FCB group; Bacteroidota/Chlorobiota group; Bacteroidota; Flavobacteriia; Flavobacteriales; Weeksellaceae; Elizabethkingia
Glycoside Hydrolases (GH) in 65 proteins; GlycosylTransferases (GT) in 41 proteins; Polysaccharide Lyases (PL) in 3 proteins; Carbohydrate Esterases (CE) in 3 proteins; Carbohydrate-Binding Modules (CBM) in 10 proteins

GH1 (1): J2O03_03230 [UTG04719.1]
GH2 (4): J2O03_02135 [UTG04511.1]; J2O03_07495 [UTG05934.1]; J2O03_06845 [UTG05383.1]; J2O03_14815 [UTG05976.1]
GH3 (5): J2O03_05830 (BglX) [UTG05199.1]; J2O03_03365 [UTG04744.1]; J2O03_05130 [UTG05076.1]; J2O03_14385 [UTG03195.1]; J2O03_06500 [UTG05319.1]
GH5+CBM6 (1): J2O03_01205 [UTG04343.1]
GH13 (2): J2O03_14935 [UTG03299.1]; J2O03_06920 [UTG05398.1]
GH16 (1): J2O03_16325 [UTG03567.1]
GH18 (5): J2O03_12780 [UTG02894.1]; J2O03_12785 [UTG02895.1]; J2O03_04850 [UTG05023.1]; J2O03_06860 [UTG05386.1]; J2O03_15850 [UTG03480.1]
GH18+CE4+GT2 (1): J2O03_00995 [UTG04305.1]
GH19 (2): J2O03_12610 [UTG02861.1]; J2O03_18785 [UTG04020.1]
GH20 (4): J2O03_10730 [UTG02509.1]; J2O03_14755 [UTG03266.1]; J2O03_16750 [UTG03648.1]; J2O03_01360 [UTG04368.1]
GH23 (1): J2O03_16205 [UTG05981.1]
GH25 (1): J2O03_12250 [UTG02792.1]
GH27 (1): J2O03_15885 [UTG03487.1]
GH29 (6): J2O03_09485 [UTG02276.1]; J2O03_02130 [UTG04510.1]; J2O03_14825 [UTG03278.1]; J2O03_03370 [UTG04745.1]; J2O03_19095 [UTG04079.1]; J2O03_06025 [UTG05234.1]
GH29+CBM32 (1): J2O03_03480 [UTG04765.1]
GH31+CBM32 (1): J2O03_18160 [UTG03906.1]
GH35 (1): J2O03_07315 [UTG05464.1]
GH36 (1): J2O03_15915 [UTG05979.1]
GH37 (1): J2O03_01705 [UTG04428.1]
GH43+CBM32 (1): J2O03_18430 [UTG03957.1]
GH63 (1): J2O03_18020 [UTG03879.1]
GH65 (1): J2O03_01760 [UTG04439.1]
GH73 (1): J2O03_02085 [UTG04502.1]
GH73+CBM50+CBM50 (1): J2O03_12515 [UTG02845.1]
GH88 (1): J2O03_15935 [UTG03496.1]
GH89 (1): J2O03_06435 [UTG05306.1]
GH92 (3): J2O03_11480 [UTG02646.1]; J2O03_17845 [UTG03847.1]; J2O03_06450 [UTG05309.1]
GH95 (2): J2O03_12930 [UTG02924.1]; J2O03_06815 [UTG05377.1]
GH97 (2): J2O03_18025 [UTG03880.1]; J2O03_08135 [UTG05620.1]
GH109 (1): J2O03_01940 [UTG04474.1]
GH123 (1): J2O03_14740 [UTG03263.1]
GH125 (1): J2O03_17890 [UTG03856.1]
GH130 (2): J2O03_00085 [UTG04132.1]; J2O03_00520 [UTG04216.1]
GH144 (1): J2O03_05835 [UTG05200.1]
GH154 (1): J2O03_15245 [UTG03361.1]
GH171 (1): J2O03_13970 [UTG03121.1]
GHnc (1): J2O03_07190 [UTG05440.1]
GT1 (1): J2O03_11175 [UTG02593.1]
GT2 (15): J2O03_10750 [UTG02513.1]; J2O03_10775 [UTG02518.1]; J2O03_10320 [UTG02434.1]; J2O03_05685 [UTG05176.1]; J2O03_03105 [UTG04696.1]; J2O03_05670 [UTG05173.1]; J2O03_10790 [UTG05953.1]; J2O03_04095 [UTG04883.1]; J2O03_02180 [UTG04520.1]; J2O03_15910 [UTG03492.1]; J2O03_05700 [UTG05178.1]; J2O03_17950 [UTG03867.1]; J2O03_18665 [UTG03997.1]; J2O03_05680 [UTG05175.1]; J2O03_05695 [UTG05177.1]
GT4 (9): J2O03_10780 [UTG02519.1]; J2O03_05650 [UTG05169.1]; J2O03_18675 [UTG03999.1]; J2O03_06505 (BshA) [UTG05320.1]; J2O03_05705 [UTG05179.1]; J2O03_02015 [UTG04488.1]; J2O03_05660 [UTG05171.1]; J2O03_05535 [UTG05148.1]; J2O03_05645 [UTG05919.1]
GT5 (2): J2O03_17905 [UTG03858.1]; J2O03_05385 (fragment) [UTG05121.1]
GT8 (1): J2O03_05690 [UTG05920.1]
GT19 (1): J2O03_11035 (LpxB) [UTG02566.1]
GT28 (1): J2O03_09880 (MurG) [UTG02351.1]
GT30 (1): J2O03_10895 [UTG05954.1]
GT32 (2): J2O03_12300 [UTG02802.1]; J2O03_04295 [UTG04921.1]
GT35 (1): J2O03_14720 (GlgP) [UTG03259.1]
GT51 (2): J2O03_08945 [UTG05781.1]; J2O03_02445 (MtgA) [UTG04572.1]
GT119 (2): J2O03_09290 (RodA) [UTG05842.1]; J2O03_09875 [UTG02350.1]
GT129 (1): J2O03_05665 [UTG05172.1]
GTnc (1): J2O03_05090 [UTG05071.1]
PL8 (2): J2O03_04945 [UTG05042.1]; J2O03_04940 [UTG05041.1]
PL35 (1): J2O03_04920 [UTG05037.1]
CE11 (1): J2O03_03685 [UTG04806.1]
CE14 (1): J2O03_10945 (Bshb1) [UTG02550.1]
CBM13 (1): J2O03_17545 [UTG03790.1]
CBM20+CBM20+GH77 (1): J2O03_11165 [UTG02591.1]
CBM32 (1): J2O03_16665 [UTG03632.1]
CBM48+GH13 (1): J2O03_17900 (GlgB) [UTG06001.1]
CBM50+CBM50+CBM50+CBM50 (1): J2O03_08025 [UTG05600.1]